2490854.3 (emmamglass/ProbioticsAndWomensHealth): Tryptophan metabolism
Organism: Prevotella koreensis
3 reactions and 2 genes.
The model file names no subsystems; reactions are grouped by the subsystem or pathway that their identifiers have in BiGG, VMH, KEGG or MetaCyc, so a group may be only a fragment of its pathway.
Identifiers like pit:PIN17_A1377 are KEGG genes, often of other species, which seem to stand in for this genome's matching genes.

1. L-Tryptophan Indole-Lyase (Deaminating; Pyruvate-Forming) (rxn00473_c), EC 4.1.99.1
   L-Tryptophan + H2O <=> indol + NH3 + Pyruvate  (cytosol)
   Genes: pit:PIN17_A1377

2. Indole Acetamide Hydrolase (rxn38702_c), EC 3.5.1.4
   Indole-3-acetamide + H2O => Indoleacetate + NH3  (cytosol)
   Genes: lagg:B0E33_10030

3. 2-Oxoadipate Dehydrogenase Complex (rxn01418_c), EC 1.2.4.2, 1.8.1.4, 2.3.1.61
   NAD + CoA + 2-Oxoadipate <=> Glutaryl-CoA + NADH + CO2  (cytosol)

Genes: pit:PIN17_A1377, lagg:B0E33_10030